Tetrahydrofolate interconversion in Psophia crepitans

Class: One-carbon metabolism. Proteins placed by automatic annotation (unreviewed entries).

Member: glycine hydroxymethyltransferase (EC 2.1.2.1). Genes: Shmt1 (PSOCRE_R04521, A0A7K9XH64)
  (6R)-5,10-methylene-5,6,7,8-tetrahydrofolate + glycine + H2O = (6S)-5,6,7,8-tetrahydrofolate + L-serine [RHEA:15481]
Member: methylenetetrahydrofolate reductase (NADPH) (EC 1.5.1.53); methylenetetrahydrofolate reductase [NAD(P)H] (EC 1.5.1.20). Genes: Mthfr (PSOCRE_R09097, A0A7K9WZ81)
  (6S)-5-methyl-5,6,7,8-tetrahydrofolate + NADP(+) = (6R)-5,10-methylene-5,6,7,8-tetrahydrofolate + NADPH + H(+) [RHEA:19817]
Member: methenyltetrahydrofolate cyclohydrolase (EC 3.5.4.9); formate--tetrahydrofolate ligase (EC 6.3.4.3). Genes: Mthfd1 (PSOCRE_R06782, A0A7K9XR05)
  (6R)-5,10-methenyltetrahydrofolate + H2O = (6R)-10-formyltetrahydrofolate + H(+) [RHEA:23700]
  (6S)-5,6,7,8-tetrahydrofolate + formate + ATP = (6R)-10-formyltetrahydrofolate + ADP + phosphate [RHEA:20221]
Other members. Genes: Mthfd1l (PSOCRE_R12726, A0A7K9XJ72)
